Ribosome biogenesis in eukaryotes - Kitasatospora setae
KEGG pathway ksk03008
Organism: Kitasatospora setae (Prokaryotes > Bacteria > Actinomycetota > Kitasatospora)
Projected from a reference pathway through KEGG orthologs, so not all of it need apply to this organism.
Class: Genetic Information Processing > Translation

[Genes]
- rnc (KSE_51650): putative ribonuclease 3 [K03685; EC 3.1.26.3]
- orn (KSE_26940): putative oligoribonuclease [K13288; EC 3.1.-.-]
- KSE_21020: hypothetical protein [K07178; EC 2.7.11.1]
